L-isoleucine biosynthesis in Jiangella ureilytica

Class: Amino-acid biosynthesis. Proteins placed by automatic annotation (unreviewed entries).

Sub-pathway: 2-oxobutanoate from pyruvate
Step 1 of 3: (R)-citramalate synthase (EC 2.3.3.21). Genes: E1212_17165 (A0A4R4RJP7)
  pyruvate + acetyl-CoA + H2O = (3R)-citramalate + CoA + H(+) [RHEA:19045]

Sub-pathway: L-isoleucine from 2-oxobutanoate
Step 1 of 4: acetolactate synthase (EC 2.2.1.6). Genes: ilvN (E1212_18295, A0A4R4RIR0), E1212_18290 (A0A4R4RIW6)
  2 pyruvate + H(+) = (2S)-2-acetolactate + CO2 [RHEA:25249]
Step 2 of 4: ketol-acid reductoisomerase (NADP(+)) (EC 1.1.1.86); ketol-acid reductoisomerase [NAD(P)(+)] (EC 1.1.1.383). Genes: ilvC (E1212_18300, A0A4R4RKA8)
  (2R)-2,3-dihydroxy-3-methylbutanoate + NADP(+) = (2S)-2-acetolactate + NADPH + H(+) [RHEA:22068]
  (2R,3R)-2,3-dihydroxy-3-methylpentanoate + NADP(+) = (S)-2-ethyl-2-hydroxy-3-oxobutanoate + NADPH + H(+) [RHEA:13493]
Step 3 of 4: dihydroxy-acid dehydratase (EC 4.2.1.9). Genes: ilvD (E1212_19990, A0A4R4RJK6)
  (2R,3R)-2,3-dihydroxy-3-methylpentanoate = (S)-3-methyl-2-oxopentanoate + H2O [RHEA:27694]
  (2R)-2,3-dihydroxy-3-methylbutanoate = 3-methyl-2-oxobutanoate + H2O [RHEA:24809]
Step 4 of 4: branched-chain-amino-acid transaminase (EC 2.6.1.42). Genes: E1212_17155 (A0A4R4RJD5)
  L-isoleucine + 2-oxoglutarate = (S)-3-methyl-2-oxopentanoate + L-glutamate [RHEA:24801]
  L-leucine + 2-oxoglutarate = 4-methyl-2-oxopentanoate + L-glutamate [RHEA:18321]
  L-valine + 2-oxoglutarate = 3-methyl-2-oxobutanoate + L-glutamate [RHEA:24813]
